Organism: Trifolium pratense
Source: PlantRegMap
Method: promoter motif matches that lie in conserved elements or pass the FunTFBS conservation filter

Targets with a functional binding site (FunTFBS) (17):
Tp57577_TGAC_v2_gene31039, Tp57577_TGAC_v2_gene13016, Tp57577_TGAC_v2_gene31337, Tp57577_TGAC_v2_gene33665, Tp57577_TGAC_v2_gene9365, Tp57577_TGAC_v2_gene16802, Tp57577_TGAC_v2_gene24195, Tp57577_TGAC_v2_gene1739, Tp57577_TGAC_v2_gene2053, Tp57577_TGAC_v2_gene33661, Tp57577_TGAC_v2_gene17164, Tp57577_TGAC_v2_gene18404, Tp57577_TGAC_v2_gene30314, Tp57577_TGAC_v2_gene14412, Tp57577_TGAC_v2_gene12173, Tp57577_TGAC_v2_gene2712, Tp57577_TGAC_v2_gene1538

Targets with a motif in a conserved element (69):
Tp57577_TGAC_v2_gene10503, Tp57577_TGAC_v2_gene11516, Tp57577_TGAC_v2_gene12364, Tp57577_TGAC_v2_gene12738, Tp57577_TGAC_v2_gene1281, Tp57577_TGAC_v2_gene12909, Tp57577_TGAC_v2_gene12988, Tp57577_TGAC_v2_gene13170, Tp57577_TGAC_v2_gene13557, Tp57577_TGAC_v2_gene13634, Tp57577_TGAC_v2_gene13960, Tp57577_TGAC_v2_gene1448, Tp57577_TGAC_v2_gene14582, Tp57577_TGAC_v2_gene15702, Tp57577_TGAC_v2_gene1575, Tp57577_TGAC_v2_gene16028, Tp57577_TGAC_v2_gene19564, Tp57577_TGAC_v2_gene19617, Tp57577_TGAC_v2_gene20688, Tp57577_TGAC_v2_gene2090, Tp57577_TGAC_v2_gene21350, Tp57577_TGAC_v2_gene2197, Tp57577_TGAC_v2_gene22093, Tp57577_TGAC_v2_gene2234, Tp57577_TGAC_v2_gene22862,
Tp57577_TGAC_v2_gene23878, Tp57577_TGAC_v2_gene2436, Tp57577_TGAC_v2_gene2450, Tp57577_TGAC_v2_gene25947, Tp57577_TGAC_v2_gene26697, Tp57577_TGAC_v2_gene27114, Tp57577_TGAC_v2_gene27703, Tp57577_TGAC_v2_gene28703, Tp57577_TGAC_v2_gene29108, Tp57577_TGAC_v2_gene29340, Tp57577_TGAC_v2_gene29781, Tp57577_TGAC_v2_gene29842, Tp57577_TGAC_v2_gene30292, Tp57577_TGAC_v2_gene30347, Tp57577_TGAC_v2_gene30577, Tp57577_TGAC_v2_gene30917, Tp57577_TGAC_v2_gene31819, Tp57577_TGAC_v2_gene31973, Tp57577_TGAC_v2_gene34104, Tp57577_TGAC_v2_gene34112, Tp57577_TGAC_v2_gene34539, Tp57577_TGAC_v2_gene34543, Tp57577_TGAC_v2_gene34565, Tp57577_TGAC_v2_gene34734, Tp57577_TGAC_v2_gene35882,
Tp57577_TGAC_v2_gene35890, Tp57577_TGAC_v2_gene36414, Tp57577_TGAC_v2_gene36691, Tp57577_TGAC_v2_gene36842, Tp57577_TGAC_v2_gene37246, Tp57577_TGAC_v2_gene38109, Tp57577_TGAC_v2_gene3819, Tp57577_TGAC_v2_gene38792, Tp57577_TGAC_v2_gene38810, Tp57577_TGAC_v2_gene39042, Tp57577_TGAC_v2_gene39128, Tp57577_TGAC_v2_gene4081, Tp57577_TGAC_v2_gene4137, Tp57577_TGAC_v2_gene4496, Tp57577_TGAC_v2_gene4645, Tp57577_TGAC_v2_gene5215, Tp57577_TGAC_v2_gene6476, Tp57577_TGAC_v2_gene9324, Tp57577_TGAC_v2_gene9716

Regulon: Tp57577_TGAC_v2_gene2084 targets
